Organism: Glycine soja. Proteins placed by automatic annotation (unreviewed entries).

Member: glycine hydroxymethyltransferase (EC 2.1.2.1). Genes: A0A1B1RUE3, A0A1B1RUE8, A0A1B1RUH4, A0A1B1RUH8, A0A1B1RUI1, A0A1B1RUN3, A0A1B1RUN9, D0Y65_048576 (A0A445FTH2), D0Y65_043328 (A0A445GH04), D0Y65_040381 (A0A445GR86), D0Y65_039133 (A0A445H7I9), D0Y65_036100 (A0A445HD31), D0Y65_034661 (A0A445HRF9), D0Y65_031455 (A0A445I8B1), D0Y65_024741 (A0A445J3P7), D0Y65_020203 (A0A445JCY5), D0Y65_020967 (A0A445JGN5), D0Y65_021831 (A0A445JL35), D0Y65_014342 (A0A445K7U0), D0Y65_012376 (A0A445KP62), D0Y65_010803 (A0A445L594), D0Y65_004683 (A0A445LS03)
  (6R)-5,10-methylene-5,6,7,8-tetrahydrofolate + glycine + H2O = (6S)-5,6,7,8-tetrahydrofolate + L-serine [RHEA:15481]
Member: methylenetetrahydrofolate reductase (NADH) (EC 1.5.1.54); methylenetetrahydrofolate reductase [NAD(P)H] (EC 1.5.1.20). Genes: D0Y65_016442 (A0A0B2QJZ4), D0Y65_010820 (A0A445L562)
  (6S)-5-methyl-5,6,7,8-tetrahydrofolate + NAD(+) = (6R)-5,10-methylene-5,6,7,8-tetrahydrofolate + NADH + H(+) [RHEA:19821]
Member: formate--tetrahydrofolate ligase (EC 6.3.4.3). Genes: D0Y65_055066 (A0A445F9U4), D0Y65_028484 (A0A445IUG6)
  (6S)-5,6,7,8-tetrahydrofolate + formate + ATP = (6R)-10-formyltetrahydrofolate + ADP + phosphate [RHEA:20221]
Other members. Genes: D0Y65_026718 (A0A445IL29), D0Y65_028484 (A0A445IUG1), D0Y65_020203 (A0A445JCY7), D0Y65_012376 (A0A445KP75)

Pathway: tetrahydrofolate interconversion (one-carbon metabolism) in Glycine soja.
